EMBL GEMs Microtetraspora glauca NRRL B 3735: Aromatic Compound degradation
Organism: Microtetraspora glauca NRRL B 3735
6 reactions and 2 genes.
The model file names no subsystems; reactions are grouped by the subsystem or pathway that their identifiers have in BiGG, VMH, KEGG or MetaCyc, so a group may be only a fragment of its pathway.

1. Benzaldehyde dehydrogenase (BZDH), EC 1.2.1.29
   H2O + NAD+ + Benzaldehyde -> 2 H+ + NADH + Benzoate  (cytosol)
   Genes: WP_030496591.1

2. Benzoate CoA ligase (BCOALIG), EC 6.2.1.25
   ATP + CoA + 4 H+ + Benzoate -> AMP + Diphosphate + Benzoyl-CoA  (cytosol)
   Genes: WP_030494651.1

3. Succinyl:benzoate CoA transferase (SUCBZT1)
   4 H+ + Succinyl-CoA + Benzoate <-> Succinate + Benzoyl-CoA  (cytosol)

4. Succinyl:4-hydroxybenzoate CoA transferase (SUCBZT2)
   4-Hydroxybenzoate + Succinyl-CoA <-> Succinate + 4 hydroxybenoyl CoA  (cytosol)

5. VNDH 2 (VNDH_2), EC 1.2.1.64
   H2O + NAD+ + 4-Hydroxybenzaldehyde -> 4-Hydroxybenzoate + 2 H+ + NADH  (cytosol)
   Genes: WP_030496591.1

6. 4-hydroxybenzoate--coenzyme A ligase (BCOALIG2), EC 6.2.1.27
   4-Hydroxybenzoate + ATP + CoA -> AMP + Diphosphate + 4 hydroxybenoyl CoA  (cytosol)
   Genes: WP_030494651.1